Organism: Cenchrus purpureus
Source: MapMan bin assignment (PLAZA 5.0)

Genes assigned to this bin (4):
GWHGAORA042013, GWHGAORA032982, GWHGAORA045622, GWHGAORA030749

MapMan bin: Vesicle trafficking > Golgi-ER retrograde trafficking > Coat protein I (COPI) coatomer machinery > coat protein complex > cargo adaptor F-subcomplex > subunit beta
Identifier: 22.2.1.1.4.1
Parent bin: Vesicle trafficking > Golgi-ER retrograde trafficking > Coat protein I (COPI) coatomer machinery > coat protein complex > cargo adaptor F-subcomplex
